Organism: Sequoiadendron giganteum
Source: MapMan bin assignment (PLAZA 5.0)

Genes assigned to this bin (1):
- SEGI_24473

MapMan bin: RNA processing > RNA surveillance > exosome complex > associated co-factor activities > SUPERKILLER (SKI) regulation complex > RNA helicase component SKI2
Identifier: 16.4.1.2.6.1
Parent bin: RNA processing > RNA surveillance > exosome complex > associated co-factor activities > SUPERKILLER (SKI) regulation complex
